Starch and sucrose metabolism - Pseudomonas zeae
KEGG pathway pze00500
Organism: Pseudomonas zeae (Prokaryotes > Bacteria > other Gammaproteobacteria > Pseudomonas)
Genes are placed on KEGG's reference pathway by orthology. The organism may not use every step.
Class: Metabolism > Carbohydrate metabolism

Trehalose biosynthesis, D-glucose-1P => trehalose (module M00565, partly present)
(1) D-Glucose 1-phosphate => ADP-glucose. Reaction R00948. No gene is listed for this step.
(2) ADP-glucose => Amylose. ADP-glucose + Amylose <=> ADP + Amylose (R02421, EC 2.4.1.21). Catalysed by starch synthase: glgA (HU754_015875).
(3) Amylose <=> Starch (R02110, EC 2.4.1.18). Catalysed by 1,4-alpha-glucan branching enzyme: glgB (HU754_015945).
(4) Starch => Maltodextrin. Starch + n H2O <=> (n+1) Maltodextrin (R11261, EC 3.2.1.68). Catalysed by isoamylase: glgX (HU754_015900).
(5) Maltodextrin <=> 1-alpha-D-[(1->4)-alpha-D-Glucosyl](n-1)-alpha-D-glucopyranoside (R01824, EC 5.4.99.15). Catalysed by (1->4)-alpha-D-glucan 1-alpha-D-glucosylmutase: HU754_015890.
(6) 1-alpha-D-[(1->4)-alpha-D-Glucosyl](n-1)-alpha-D-glucopyranoside => alpha,alpha-Trehalose. 1-alpha-D-[(1->4)-alpha-D-Glucosyl](n-1)-alpha-D-glucopyranoside + H2O <=> alpha,alpha-Trehalose + Maltodextrin (R11256, EC 3.2.1.141). Catalysed by maltooligosyltrehalose trehalohydrolase: treZ (HU754_015880).

Glycogen degradation, glycogen => glucose-6P (module M00855, partly present)
(1) Starch => D-Glucose 1-phosphate. Starch + Orthophosphate <=> Amylose + D-Glucose 1-phosphate (R02111, EC 2.4.1.1). Catalysed by glycogen phosphorylase: HU754_002860; 4-alpha-glucanotransferase: malQ (HU754_015885).
(2) D-Glucose 1-phosphate <=> D-Glucose 6-phosphate (R08639, EC 5.4.2.2). Catalysed by phosphoglucomutase: pgm (HU754_013975); phosphomannomutase / phosphoglucomutase: HU754_000145.

Further reactions
  D-Glucose 1-phosphate => UDP-glucose. UTP + D-Glucose 1-phosphate <=> Diphosphate + UDP-glucose (R00289, EC 2.7.7.9). Catalysed by UTP--glucose-1-phosphate uridylyltransferase: galU (HU754_013480), galU (HU754_020415).
  D-Glucose 1-phosphate => CDP-glucose. CTP + D-Glucose 1-phosphate <=> Diphosphate + CDP-glucose (R00956, EC 2.7.7.33). Catalysed by glucose-1-phosphate cytidylyltransferase: rfbF (HU754_009100).
  D-Glucose => D-Glucose 6-phosphate. ATP + D-Glucose <=> ADP + D-Glucose 6-phosphate (R00299, EC 2.7.1.2). Catalysed by glucokinase: HU754_023090.
  D-Glucose 6-phosphate <=> D-Fructose 6-phosphate (R00771, EC 5.3.1.9). Catalysed by glucose-6-phosphate isomerase: pgi (HU754_025555).
  alpha,alpha'-Trehalose 6-phosphate => D-Glucose + D-Glucose 6-phosphate. H2O + alpha,alpha'-Trehalose 6-phosphate <=> D-Glucose + D-Glucose 6-phosphate (R00837, EC 3.2.1.93). Catalysed by trehalose-6-phosphate hydrolase: treC (HU754_024205).
  alpha,alpha-Trehalose => alpha,alpha'-Trehalose 6-phosphate. alpha,alpha-Trehalose + Protein N(pi)-phospho-L-histidine <=> alpha,alpha'-Trehalose 6-phosphate + Protein histidine (R02780, EC 2.7.1.201). Catalysed by trehalose PTS system EIIBC or EIIBCA component: treP (HU754_024210).
  alpha-Maltose 1-phosphate => Amylose. alpha-Maltose 1-phosphate + Amylose(n) <=> Orthophosphate + Amylose(n+2) (R09994, EC 2.4.99.16). Catalysed by starch synthase (maltosyl-transferring): HU754_015955.
  Cellobiose => D-Glucose. Cellobiose + H2O <=> 2 D-Glucose (R00306, EC 3.2.1.21). Catalysed by beta-glucosidase: bglX (HU754_007970).
  Cellodextrin => Cellobiose + D-Glucose. Cellodextrin + (n-2) H2O <=> (n-2) D-Glucose + Cellobiose (R02887, EC 3.2.1.21). Catalysed by beta-glucosidase: bglX.
  Starch <=> Dextrin + Maltose (R02112, EC 3.2.1.1). Catalysed by maltose alpha-D-glucosyltransferase / alpha-amylase: treS (HU754_015950).
  Maltose <=> alpha,alpha-Trehalose (R01557, EC 5.4.99.16). Catalysed by maltose alpha-D-glucosyltransferase / alpha-amylase: treS.
  Maltose => D-Glucose + Amylose. Amylose + n D-Glucose <=> n Maltose (R05196, EC 2.4.1.25). Catalysed by 4-alpha-glucanotransferase: malQ.
  Maltodextrin => Maltose. Maltodextrin + H2O <=> Maltose (R11262, EC 3.2.1.1). Catalysed by maltose alpha-D-glucosyltransferase / alpha-amylase: treS.
  Sucrose => D-Glucose + D-Fructose. Sucrose + H2O <=> D-Fructose + D-Glucose (R00801, EC 3.2.1.26). Catalysed by beta-fructofuranosidase: HU754_015265.
  D-Fructose => D-Fructose 6-phosphate. ATP + D-Fructose <=> ADP + D-Fructose 6-phosphate (R00760, EC 2.7.1.4). Catalysed by fructokinase: HU754_013765.
  Sucrose 6-phosphate => D-Fructose + D-Glucose 6-phosphate. Sucrose 6-phosphate + H2O <=> D-Fructose + D-Glucose 6-phosphate (R03921, EC 3.2.1.26). Catalysed by beta-fructofuranosidase: HU754_015265.
  beta-D-Glucoside => D-Glucose. beta-D-Glucoside + H2O <=> D-Glucose + ROH (R03527, EC 3.2.1.21). Catalysed by beta-glucosidase: bglX.
